Type X secretion system in Kaistia 32K

Genome GCF_016629525.1 (Alphaproteobacteria); 1 of 6 orthologous groups present.

- ChiX, Type X secretion system peptidoglycan hydrolase component ChiX (COG6078): K32_RS24735 (WP_201402026.1, 232 aa)
Not found in this genome: ChiW (COG6077), ChiY (COG6079), ChiZ (COG6080), LydA (COG6081), ZliS (COG3926)
